Hexose metabolism in Ruminococcus bovis

Class: Carbohydrate metabolism. Proteins placed by automatic annotation (unreviewed entries).

Member: aldose 1-epimerase (EC 5.1.3.3). Genes: E5Z56_03240 (A0A4P8XTU2)
  alpha-D-glucose = beta-D-glucose [RHEA:10264]
